Organism: Solanum lycopersicum
Source: MapMan bin assignment (PLAZA 5.0)

Genes assigned to this bin (1):
- spy (SPY protein)

MapMan bin: Protein modification > glycosylation > O-linked glycosylation > serine/threonine O-linked glycosylation > O-fucosyltransferase (SPY)
Identifier: 18.1.2.2.1
Parent bin: Protein modification > glycosylation > O-linked glycosylation > serine/threonine O-linked glycosylation
